A KEGG organism pathway
Organism: Abrus precatorius (Indian licorice) (Eukaryotes > Plants > Eudicots > Pea family)
Projected from a reference pathway through KEGG orthologs, so not all of it need apply to this organism.

[Interactions and regulation (reference wiring, genes placed by orthology)]
- The complex of 113864403 [PHYB] + 113862641 [PIF3] group (113862641 [PIF3], 113863341 [PIF3], 113871065 [PIF3], 113873753 [PIF3]) induces expression of 113851426 [LHY]/113863481 [LHY].
- 113851426 [LHY]/113863481 [LHY] represses expression of 113846261 [TOC1] and 113869142 [TCP21]/113872953 [TCP21].
- 113846261 [TOC1] inhibits 113869142 [TCP21]/113872953 [TCP21].
- 113846261 [TOC1] represses expression of 113873442 [GI].
- 113862641 [PIF3] group binds 113864403 [PHYB].
- 113846234 [ELF3]/113850169 [ELF3]/113864955 [ELF3] inhibits 113864403 [PHYB].
- 113864403 [PHYB] changes state to 113864403 [PHYB].
- 113857447 [PRR7]/113872257 [PRR7] represses expression of 113851426 [LHY]/113863481 [LHY].
- 113848857 [PRR5]/113852425 [PRR5]/113863527 [PRR5] represses expression of 113851426 [LHY]/113863481 [LHY].
- 113863899 [PHYA] changes state to 113863899 [PHYA].
- 113862641 [PIF3] group binds 113863899 [PHYA].
- 113848225 [CRY1] group (113848225 [CRY1], 113871087 [CRY1], 113870843 [CRY2], 113871001 [CRY2]) inhibits the complex of 113845882 [RFWD2] + 113846234 [ELF3]/113850169 [ELF3]/113864955 [ELF3] and the complex of 113845882 [RFWD2] + 113850411 [SPA1_2]/113870000 [SPA1_2]/113854501 [SPA3_4].
- The complex of 113845882 [RFWD2] + 113846234 [ELF3]/113850169 [ELF3]/113864955 [ELF3] inhibits 113873442 [GI] by ubiquitination.
- 113873442 [GI] activates the complex of 113854723 [FKF1] + 113873442 [GI] and the complex of 113848141 [ZTL]/113867209 [ZTL] + 113873442 [GI].
- 113873442 [GI] induces expression of 113861992 [CO]/113867687 [CO].
- The complex of 113848141 [ZTL]/113867209 [ZTL] + 113873442 [GI] inhibits 113846261 [TOC1] by ubiquitination.
- 113861992 [CO]/113867687 [CO] induces expression of 113861010 [FT] group (113861010 [FT], 113861672 [FT], 113861998 [FT], 113867266 [FT]).

[Genes]
- 113864403: phytochrome [K12121]
- 113846407: phytochrome
- 113863899: phytochrome A-like isoform X1 [K12120]
- 113862641: transcription factor PIF3-like isoform X1 [K12126]
- 113863341: transcription factor PIF3-like [K12126]
- 113871065: transcription factor PIF3-like [K12126]
- 113873753: transcription factor PIL1-like [K12126]
- 113846234: protein EARLY FLOWERING 3-like isoform X1 [K12125]
- 113850169: ELF3-like protein 2 isoform X1 [K12125]
- 113864955: protein EARLY FLOWERING 3-like isoform X1 [K12125]
- 113857447: two-component response regulator-like APRR3 isoform X1 [K12129]
- 113872257: two-component response regulator-like PRR37 isoform X1 [K12129]
- 113848857: two-component response regulator-like PRR95 isoform X1 [K12130]
- 113852425: two-component response regulator-like APRR5 isoform X1 [K12130]
- 113863527: two-component response regulator-like APRR9 isoform X1 [K12130]
- 113851426: protein LHY-like isoform X1 [K12133]
- 113863481: protein LHY-like isoform X1 [K12133]
- 113858944: casein kinase II subunit alpha-2-like isoform X1 [K03097; EC 2.7.11.1]
- 113860111: casein kinase II subunit alpha-4, chloroplastic [K03097; EC 2.7.11.1]
- 113869667: casein kinase II subunit alpha-2 [K03097; EC 2.7.11.1]
- 113869777: casein kinase II subunit alpha-2-like isoform X1 [K03097; EC 2.7.11.1]
- 113848996: casein kinase II subunit beta-1-like [K03115]
- 113849049: putative casein kinase II subunit beta-4 isoform X1 [K03115]
- 113868410: casein kinase II subunit beta-1-like isoform X1 [K03115]
- 113869142: transcription factor TCP7-like [K16221]
- 113872953: transcription factor TCP7-like [K16221]
- 113846261: two-component response regulator-like APRR1 [K12127]
- 113848141: adagio protein 1 isoform X1 [K12115]
- 113867209: adagio protein 1-like isoform X1 [K12115]
- 113873442: protein GIGANTEA isoform X1 [K12124]
- 113849934: chalcone synthase 1A-like [K00660; EC 2.3.1.74]
- 113849935: chalcone synthase 1A [K00660; EC 2.3.1.74]
- 113853010: chalcone synthase-like [K00660; EC 2.3.1.74]
- 113853230: chalcone synthase-like [K00660; EC 2.3.1.74]
- 113861406: chalcone synthase 4-like [K00660; EC 2.3.1.74]
- 113861423: chalcone synthase [K00660; EC 2.3.1.74]
- 113864675: chalcone synthase 1 [K00660; EC 2.3.1.74]
- 113868972: chalcone synthase [K00660; EC 2.3.1.74]
- 113848225: cryptochrome-1-like isoform X1 [K12118]
- 113871087: cryptochrome-1-like isoform X1 [K12118]
- 113870843: cryptochrome-1-like [K12119]
- 113871001: cryptochrome-1-like isoform X1 [K12119]
- 113845882: E3 ubiquitin-protein ligase COP1 isoform X1 [K10143; EC 2.3.2.27]
- 113854723: adagio protein 3 isoform X1 [K12116]
- 113861992: zinc finger protein CONSTANS-LIKE 2-like [K12135]
- 113867687: zinc finger protein CONSTANS-LIKE 2-like [K12135]
- 113861010: protein FLOWERING LOCUS T-like [K16223]
- 113861672: protein HEADING DATE 3A-like [K16223]
- 113861998: protein FLOWERING LOCUS T-like [K16223]
- 113867266: protein FLOWERING LOCUS T-like [K16223]
- 113850411: protein SUPPRESSOR OF PHYA-105 1-like isoform X1 [K16240]
- 113870000: protein SPA1-RELATED 2 [K16240]
- 113854501: protein SPA1-RELATED 3-like isoform X1 [K26557]

The pathway described above: Circadian rhythm - plant - Abrus precatorius (Indian licorice)
KEGG pathway aprc04712
Class: Organismal Systems > Environmental adaptation
